Cell wall organisation > hemicellulose > xylan > biosynthesis > galacturonosyltransferase
Zostera marina, MapMan bin assignment (PLAZA 5.0)

Identifier: 21.2.2.1.1
Parent bin: Cell wall organisation > hemicellulose > xylan > biosynthesis

Genes assigned to this bin (10):
Zosma06g01710, Zosma01g27960, Zosma01g35220, Zosma03g19930, Zosma05g29060, Zosma01g28480, Zosma03g27230, Zosma03g32930, Zosma02g23640, Zosma01g27920
